Organism: Allofrancisella frigidaquae. Proteins placed by automatic annotation (unreviewed entries).

Member: enoyl-[acyl-carrier-protein] reductase (NADH) (EC 1.3.1.9). Genes: E3E15_04730 (A0A6M3HTW3)
  a 2,3-saturated acyl-[ACP] + NAD(+) = a (2E)-enoyl-[ACP] + NADH + H(+) [RHEA:10240]
Member: beta-ketoacyl-[acyl-carrier-protein] synthase III (EC 2.3.1.180). Genes: fabH (E3E15_05795, A0A6M3HUF6)
  malonyl-[ACP] + acetyl-CoA + H(+) = 3-oxobutanoyl-[ACP] + CO2 + CoA [RHEA:12080]
Member: 3-oxoacyl-[acyl-carrier-protein] reductase (EC 1.1.1.100). Genes: fabG (E3E15_05785, A0A6M3HUE7)
  a (3R)-hydroxyacyl-[ACP] + NADP(+) = a 3-oxoacyl-[ACP] + NADPH + H(+) [RHEA:17397]
Member: beta-ketoacyl-[acyl-carrier-protein] synthase I (EC 2.3.1.41); beta-ketoacyl-[acyl-carrier-protein] synthase II (EC 2.3.1.179). Genes: fabF (E3E15_05775, A0A6M3HXP5)
  a fatty acyl-[ACP] + malonyl-[ACP] + H(+) = a 3-oxoacyl-[ACP] + holo-[ACP] + CO2 [RHEA:22836]
  (9Z)-hexadecenoyl-[ACP] + malonyl-[ACP] + H(+) = 3-oxo-(11Z)-octadecenoyl-[ACP] + holo-[ACP] + CO2 [RHEA:55040]
Other members. Genes: E3E15_05245 (A0A6M3HUK5), acpP (E3E15_05780, A0A6M3HX87)

Pathway: fatty acid biosynthesis (lipid metabolism) in Allofrancisella frigidaquae.
